# RNA processing > organelle machinery > pre-RNA splicing

Organism: Beta vulgaris subsp. vulgaris
Source: MapMan bin assignment (MapMan store resource 534)

RNA processing > organelle machinery > pre-RNA splicing > plastidial RNA splicing (31):
- bv3_061610_amak
- bv1_019220_mogs
- bv6_148580_houh
- bv5_110780_hekx
- bv9_218580_pcrs
- bv6_127860_ahnw
- bv8_191090_uxhh
- bv6_127890_ngne
- bv3_063860_wxwc
- bv9_216670_ujwg
- bv6_132390_tjhm
- bv6_132420_tkgx
- bv3_049910_ongj
- bv4_076170_escy
- bv8_194280_qtnq
- bv1_017540_qnxe
- bv2_042820_dqgh
- bv2_027050_tseg
- bv2_036450_ykuk
- bv2_027010_qsha
- bv1_005210_uaec
- bv6_130670_adyt
- bv9_205070_teyy
- bv6_137230_qwgj
- bv3_065350_rcse
- bv2_028630_mzsi
- bv7_180390_yuwu
- bv6_153390_qddd
- alg63271.1
- bv6_155210_mmuz
- bv3_055910_cxxo

RNA processing > organelle machinery > pre-RNA splicing > mitochondrial RNA splicing (27):
bv4_087930_qeam, bv9_203960_uxns, bv9_212040_oedj, bv2_043340_stpe, bv3_057450_tpmt, bv4_092730_zotp, bv4_071000_xxnc, bv3_062400_tijf, bv9_222910_gqdw, bv_003730_pwqa, mat-r, bv5_112560_pgtd, bv1_019830_ykoj, bv4_097080_gyhg, bv5_124760_wmaq, bv8_201850_tspu, bv6_137320_fscr, bv8_184720_kdoj, bv_000740_catk, bv9_216840_qshz, bv6_132380_ouwf, bv6_138720_tont, bv2_038060_wndf, bv6_132710_gapx, bv_010310_uhnk,
bv9_220640_dguc, bv1_002130_ikqn

Identifier: 16.6.1
Parent bin: RNA processing > organelle machinery
Child terms with annotated genes: RNA processing > organelle machinery > pre-RNA splicing > plastidial RNA splicing (31); RNA processing > organelle machinery > pre-RNA splicing > mitochondrial RNA splicing (27)
